Organism: Sulfurospirillum halorespirans DSM 13726. Proteins placed by automatic annotation (unreviewed entries).

Member: glycerol-3-phosphate dehydrogenase [NAD(P)(+)] (EC 1.1.1.94); glycerol-3-phosphate dehydrogenase (NAD(+)) (EC 1.1.1.8). Genes: gpsA (SHALO_1378, A0A1D7TJT5)
  sn-glycerol 3-phosphate + NAD(+) = dihydroxyacetone phosphate + NADH + H(+) [RHEA:11092]
  sn-glycerol 3-phosphate + NADP(+) = dihydroxyacetone phosphate + NADPH + H(+) [RHEA:11096]

Pathway: glycerophospholipid metabolism (membrane lipid metabolism) in Sulfurospirillum halorespirans DSM 13726.
